# RNA degradation - Treponema parvum
KEGG pathway tpav03018
Organism: Treponema parvum (Prokaryotes > Bacteria > Spirochaetota > Treponema)
The steps and any description are KEGG's general ones. This genome's genes are matched to them by orthology.
Class: Genetic Information Processing > Folding, sorting and degradation

The correct processing, quality control and turnover of cellular RNA molecules are critical to many aspects in the expression of genetic information. In eukaryotes, two major pathways of mRNA decay exist and both pathways are initiated by poly(A) shortening of the mRNA. In the 5' to 3' pathway, this is followed by decapping which then permits the 5' to 3' exonucleolytic degradation of transcripts. In the 3' to 5' pathway, the exosome, a large multisubunit complex, plays a key role. The exosome exists in archaeal cells, too. In bacteria, endoribonuclease E, a key enzyme involved in RNA decay and processing, organizes a protein complex called degradosome. RNase E or R interacts with the phosphate-dependent exoribonuclease polynucleotide phosphorylase, DEAD-box helicases, and additional factors in the RNA-degrading complex.

## Genes
  HRQ91_04035: DEAD/DEAH box helicase [K03732; EC 5.6.2.7]
  eno (HRQ91_08820): phosphopyruvate hydratase [K01689; EC 4.2.1.11]
  pnp (HRQ91_03810): polyribonucleotide nucleotidyltransferase [K00962; EC 2.7.7.8]
  HRQ91_09305: DEAD/DEAH box helicase [K05592; EC 5.6.2.7]
  HRQ91_09620: ATP-dependent DNA helicase RecQ [K03654; EC 5.6.2.4]
  rho (HRQ91_03965): transcription termination factor Rho [K03628]
  rny (HRQ91_02725): ribonuclease Y [K18682; EC 3.1.-.-]
  HRQ91_01415: ATP-dependent 6-phosphofructokinase [K00850; EC 2.7.1.11]
  dnaK (HRQ91_09225): molecular chaperone DnaK [K04043]
  groL (HRQ91_02475): chaperonin GroEL [K04077; EC 5.6.1.7]
  ppk1 (HRQ91_01430): polyphosphate kinase 1 [K00937; EC 2.7.4.1]
  pcnB (HRQ91_05910): polynucleotide adenylyltransferase PcnB [K00970; EC 2.7.7.19]
